# primary autosomal recessive microcephaly 28

Organism: Mus musculus
Source: Rat Genome Database disease ontology annotations
Evidence codes: ISO sequence orthology

A primary autosomal recessive microcephaly that is characterized by reduced head size (down to -8 SD) and variably impaired intellectual development apparent from early childhood and that has material basis in homozygous mutation in the RRP7A gene on chromosome 22q13.

Genes annotated directly (1):
- Rrp7a (ribosomal RNA processing 7 homolog A): ISO from ClinVar; ISO from OMIM

Identifier: DOID:0051039
Synonyms: MCPH28
Parent terms: is a autosomal recessive primary microcephaly
